One subsystem of Path2Models BMID000000141278, a genome-scale metabolic model of Mesorhizobium opportunistum (strain LMG 24607 / HAMBI 3007 / WSM2075): 36 reactions and 110 genes.
The model assigns no subsystems; reactions are grouped by the KEGG pathway of their KEGG reaction, so a group may be only a fragment of its pathway. Arrows are two-way because the pipeline did not curate directions.

reaction | equation | compartment | EC | gene rule | PMID
Succinate:CoA ligase (ADP-forming) | ADP + phosphate + succinyl-CoA(5-) <-> CoA + succinate(2-) + ATP | intracellular | 6.2.1.4, 6.2.1.5 | Mesop_1026 or Mesop_1029 | -
Succinate:(acceptor) oxidoreductase | H(+) + succinate(2-) + FAD <-> H(+) + FADH2 + fumarate(2-) | intracellular | 1.3.5.1, 1.3.99.1 | Mesop_1055 or Mesop_1056 or Mesop_1057 or Mesop_1059 | -
(S)-malate hydro-lyase (fumarate-forming) | H2O + fumarate(2-) <-> (S)-malate | intracellular | 4.2.1.2 | Mesop_4409 or Mesop_5136 or Mesop_6263 or MetaCyc_GH56_4454_MONOMER or MetaCyc_GH56_5193_MONOMER | -
(S)-malate:NAD+ oxidoreductase | H(+) + NADH(2-) + oxaloacetate <-> NAD(+) + (S)-malate | intracellular | 1.1.1.299, 1.1.1.37, 1.1.1.38 | Mesop_1025 or MetaCyc_GH56_1032_MONOMER | -
succinyl-CoA:malate CoA-transferase | succinyl-CoA(5-) + (S)-malate <-> (S)-malyl-CoA + succinate(2-) | intracellular | 2.8.3.- | Mesop_3791 or Mesop_3792 or Mesop_1026 or Mesop_1029 | -
(3S)-3-carboxy-3-hydroxypropanoyl-CoA glyoxylate-lyase (acetyl-CoA-forming) | acetyl-CoA(4-) + glyoxylate <-> (S)-malyl-CoA | intracellular | 4.1.3.24 | MetaCyc_GH56_3830_MONOMER | -
(S)-3-Hydroxybutanoyl-CoA:NAD+ oxidoreductase | H(+) + NADH(2-) + acetoacetyl-CoA(4-) <-> (S)-3-hydroxybutanoyl-CoA(4-) + NAD(+) | intracellular | 1.1.1.157, 1.1.1.211, 1.1.1.35 | Mesop_1107 or Mesop_6649 or Mesop_1623 | -
(S)-3-Hydroxybutanoyl-CoA hydro-lyase | H2O + crotonoyl-CoA(4-) <-> (S)-3-hydroxybutanoyl-CoA(4-) | intracellular | 4.2.1.-, 4.2.1.116, 4.2.1.17, 4.2.1.55 | Mesop_6649 or Mesop_6684 or MetaCyc_GH56_108_MONOMER or MetaCyc_GH56_442_MONOMER or MetaCyc_GH56_1928_MONOMER or MetaCyc_GH56_2699_MONOMER or MetaCyc_GH56_4453_MONOMER or MetaCyc_GH56_4470_MONOMER or MetaCyc_GH56_4936_MONOMER or MetaCyc_GH56_4994_MONOMER or MetaCyc_GH56_5702_MONOMER or MetaCyc_GH56_6123_MONOMER or MetaCyc_GH56_6702_MONOMER | -
5-methyltetrahydrofolate:NAD+ oxidoreductase | H(+) + NADH(2-) + (6R)-5,10-methylenetetrahydrofolate <-> 5-methyltetrahydrofolate(2-) + NAD(+) | intracellular | 1.5.1.20 | Mesop_3512 or MetaCyc_GH56_3892_MONOMER or MetaCyc_GH56_3546_MONOMER | -
isocitrate hydro-lyase (cis-aconitate-forming) | H2O + cis-aconitate(3-) <-> isocitrate(3-) | intracellular | 4.2.1.3 | Mesop_1004 | -
Isocitrate:NADP+ oxidoreductase (decarboxylating) | CO(2) + 2-oxoglutarate + NADPH <-> NADP(+) + isocitrate(3-) | intracellular | 1.1.1.42 | Mesop_4819 | -
3-oxopropanoate:NADP+ oxidoreductase (CoA-malonylating) | H(+) + malonyl-CoA(5-) + NADPH <-> CoA + 3-oxopropanoate + NADP(+) | intracellular | 1.2.1.-, 1.2.1.18, 1.2.1.75 | Mesop_1257 | -
5,10-methylenetetrahydrofolate:NADP+ oxidoreductase | (6R)-5,10-methylenetetrahydrofolate + NADP(+) <-> (6R)-5,10-methenyltetrahydrofolate + NADPH | intracellular | 1.5.1.5 | Mesop_2536 or Mesop_2702 or MetaCyc_GH56_2568_MONOMER or MetaCyc_GH56_2735_MONOMER | -
5,10-Methenyltetrahydrofolate 5-hydrolase (decyclizing) | H2O + (6R)-5,10-methenyltetrahydrofolate <-> H(+) + 10-formyltetrahydrofolate(2-) | intracellular | 3.5.4.9, 6.3.4.3 | Mesop_2536 or Mesop_2702 or MetaCyc_GH56_2568_MONOMER | -
Formate:tetrahydrofolate ligase (ADP-forming) | ATP + formate + (6S)-5,6,7,8-tetrahydrofolate <-> 10-formyltetrahydrofolate(2-) + ADP + phosphate | intracellular | 3.5.4.9, 6.3.4.3 | Mesop_2230 or Mesop_1179 or Mesop_5169 or MetaCyc_GH56_2259_MONOMER | -
formate:NADP+ oxidoreductase | formate + NADP(+) <-> CO(2) + NADPH | intracellular | 1.2.1.2, 1.2.1.43 | Mesop_0140 or Mesop_0141 or Mesop_0142 or Mesop_0144 or MetaCyc_GH56_144_MONOMER | -
carbon-monoxide,water:ferredoxin oxidoreductase | CO(2) + reduced ferredoxin <-> oxidized ferredoxin + H2O + carbon monoxide(1+) | intracellular | 1.2.7.4 | Mesop_3071 or Mesop_3072 or Mesop_3944 or Mesop_3946 | -
pyruvate:ferredoxin 2-oxidoreductase (CoA-acetylating) | H(+) + CO(2) + reduced ferredoxin + acetyl-CoA(4-) <-> CoA + oxidized ferredoxin + pyruvate | intracellular | 1.2.7.-, 1.2.7.1 | Mesop_0914 or Mesop_1035 or Mesop_1506 or Mesop_1507 or Mesop_1508 or Mesop_2092 or Mesop_2093 or Mesop_2199 or Mesop_2825 or Mesop_4541 or Mesop_4544 or Mesop_4545 or Mesop_4546 or MetaCyc_GH56_323_MONOMER | -
2-oxoglutarate:ferredoxin oxidoreductase (decarboxylating) | 2 H(+) + CO(2) + 2 reduced ferredoxin + succinyl-CoA(5-) <-> CoA + 2 oxidized ferredoxin + 2-oxoglutarate | intracellular | 1.2.7.3 | Mesop_0914 or Mesop_1030 or Mesop_1031 or Mesop_1035 or Mesop_4541 | -
Pyruvate:carbon-dioxide ligase (ADP-forming) | pyruvate + ATP + bicarbonate <-> H(+) + oxaloacetate + ADP + phosphate | intracellular | 6.4.1.1 | Mesop_1269 or MetaCyc_GH56_1278_MONOMER | -
acetyl-CoA:oxaloacetate C-acetyltransferase [(pro-S)-carboxymethyl-forming, ADP-phosphorylating] | CoA + citrate + ATP <-> acetyl-CoA(4-) + oxaloacetate + ADP + phosphate | intracellular | 2.3.3.8, 4.1.3.6 | Mesop_1354 or Mesop_1355 or Mesop_4268 or Mesop_0946 or Mesop_2794 or Mesop_3793 or Mesop_4058 or Mesop_6267 | -
Acetate:CoA ligase (AMP-forming) | diphosphate(3-) + AMP + acetyl-CoA(4-) <-> CoA + acetate + ATP | intracellular | 6.2.1.1 | Mesop_1191 or Mesop_3215 or MetaCyc_GH56_1199_MONOMER | -
ATP:acetate phosphotransferase | acetyl phosphate(2-) + ADP <-> acetate + ATP | intracellular | 2.7.2.1, 2.7.2.15 | Mesop_2999 or MetaCyc_GH56_3032_MONOMER | -
Acetyl-CoA:acetyl-CoA C-acetyltransferase | CoA + acetoacetyl-CoA(4-) <-> 2 acetyl-CoA(4-) | intracellular | 2.3.1.16, 2.3.1.9 | Mesop_1352 or Mesop_5429 or Mesop_6650 | -
Acetyl-CoA:carbon-dioxide ligase (ADP-forming) | H(+) + malonyl-CoA(5-) + ADP + phosphate <-> acetyl-CoA(4-) + ATP + bicarbonate | intracellular | 6.4.1.2 | Mesop_0410 or Mesop_1552 or Mesop_2808 or Mesop_2809 or Mesop_4688 or Mesop_4689 | -
Propanoyl-CoA:carbon-dioxide ligase (ADP-forming) | H(+) + (S)-methylmalonyl-CoA(5-) + ADP + phosphate <-> ATP + bicarbonate + propionyl-CoA(4-) | intracellular | 6.4.1.3 | Mesop_4084 or Mesop_4579 | -
(3S)-citryl-CoA oxaloacetate-lyase (acetyl-CoA-forming) | acetyl-CoA(4-) + oxaloacetate <-> (3S)-citryl-CoA(6-) | intracellular | 4.1.3.34 | MetaCyc_GH56_953_MONOMER or MetaCyc_GH56_2827_MONOMER or MetaCyc_GH56_3830_MONOMER or MetaCyc_GH56_4102_MONOMER or MetaCyc_GH56_6329_MONOMER | -
acetyl-CoA:phosphate acetyltransferase | CoA + acetyl phosphate(2-) <-> acetyl-CoA(4-) + phosphate | intracellular | 2.3.1.8 | MetaCyc_GH56_185_MONOMER | -
phosphate:oxaloacetate carboxy-lyase (adding phosphate;phosphoenolpyruvate-forming) | H(+) + oxaloacetate + phosphate <-> CO(2) + H2O + phosphoenolpyruvate | intracellular | 4.1.1.31 | Mesop_0394 | -
ATP:pyruvate,phosphate phosphotransferase | pyruvate + ATP + phosphate <-> H(+) + diphosphate(3-) + AMP + phosphoenolpyruvate | intracellular | 2.7.9.1 | Mesop_5483 or MetaCyc_GH56_5544_MONOMER | -
ATP:pyruvate,water phosphotransferase | H2O + pyruvate + ATP <-> 2 H(+) + AMP + phosphoenolpyruvate + phosphate | intracellular | 2.7.9.2 | Mesop_1365 | -
citrate hydro-lyase (cis-aconitate-forming) | H2O + cis-aconitate(3-) <-> citrate | intracellular | 4.2.1.3, 4.2.1.4 | Mesop_1004 or MetaCyc_GH56_1011_MONOMER | -
(R)-Methylmalonyl-CoA CoA-carbonylmutase | succinyl-CoA(5-) <-> (R)-methylmalonyl-CoA(5-) | intracellular | 5.4.99.2 | Mesop_5422 or Mesop_5423 | -
Methylmalonyl-CoA epimerase | (R)-methylmalonyl-CoA(5-) <-> (S)-methylmalonyl-CoA(5-) | intracellular | 5.1.99.1 | Mesop_3699 | -
3-Hydroxypropionyl-CoA hydro-lyase | H2O + acryloyl-CoA(4-) <-> 3-hydroxypropanoyl-CoA(4-) | intracellular | 4.2.1.116, 4.2.1.17 | Mesop_6649 or Mesop_6684 | -
(3S)-citramalyl-CoA hydro-lyase (mesaconyl-C4-CoA-forming) | (3S)-citramalyl-CoA(5-) <-> mesaconyl-C4-CoA + H2O | intracellular | - | Mesop_2795 | -

Subsystem: Carbon fixation pathways in prokaryotes